Succinyl-CoA degradation in Cryptococcus neoformans H99

Class: Ketone metabolism. Proteins placed by automatic annotation (unreviewed entries).

Sub-pathway: acetoacetyl-CoA from succinyl-CoA
Step 1 of 1: 3-oxoacid CoA-transferase (EC 2.8.3.5). Genes: CNAG_05031 (J9VLH1)
  a 3-oxo acid + succinyl-CoA = a 3-oxoacyl-CoA + succinate [RHEA:24564]
